Ctbp1
Organism: Mus musculus (translated from human by orthology)
Modification: phosphorylation
Evidence: text mining, prediction, high-throughput screens or automatic expansion of pathway diagrams; not curated as such by hand; the effect may be indirect

Proteins and sites reported downstream:
- Rela: Ser534 [REACH; PMID 32910558]; Ser538 [REACH; PMID 32910558]